Acetyl-CoA biosynthesis in Psychrobacter pasteurii

Class: Metabolic intermediate biosynthesis. Proteins placed by automatic annotation (unreviewed entries).

Sub-pathway: acetyl-CoA from acetate
Step 1 of 2: acetate kinase (EC 2.7.2.1). Genes: ackA (A1019T_01057, A0A1R4EF26)
  acetate + ATP = acetyl phosphate + ADP [RHEA:11352]
Step 2 of 2: phosphate acetyltransferase (EC 2.3.1.8). Genes: pta (A1019T_01056, A0A1R4EF04)
  acetyl-CoA + phosphate = acetyl phosphate + CoA [RHEA:19521]
